Organism: Thioalkalivibrio versutus. Proteins placed by automatic annotation (unreviewed entries).

Sub-pathway: UDP from UMP (UMPK route)
Step 1 of 1: UMP kinase (EC 2.7.4.22). Genes: pyrH (TVD_07275, A0A0G3G8Q5)
  UMP + ATP = UDP + ADP [RHEA:24400]

Sub-pathway: CTP from UDP
Step 2 of 2: CTP synthase (glutamine hydrolyzing) (EC 6.3.4.2). Genes: pyrG (TVD_07160, A0A0G3G461)
  UTP + L-glutamine + ATP + H2O = CTP + L-glutamate + ADP + phosphate + 2 H(+) [RHEA:26426]
  L-glutamine + H2O = L-glutamate + NH4(+) [RHEA:15889]
  UTP + NH4(+) + ATP = CTP + ADP + phosphate + 2 H(+) [RHEA:16597]

Pathway: CTP biosynthesis via de novo pathway (pyrimidine metabolism) in Thioalkalivibrio versutus.
